EMBL GEMs Flavobacterium xueshanense CGMCC 1 9227: Glycolysis / Gluconeogenesis
Organism: Flavobacterium xueshanense CGMCC 1 9227
21 reactions and 25 genes.
The model file names no subsystems; reactions are grouped by the subsystem or pathway that their identifiers have in BiGG, VMH, KEGG or MetaCyc, so a group may be only a fragment of its pathway.

reaction | equation | compartment | EC | gene rule | PMID
ALCD2y: Alcohol dehydrogenase (ethanol, NADP) | Ethanol + Nicotinamide adenine dinucleotide phosphate <=> Acetaldehyde + H+ + Nicotinamide adenine dinucleotide phosphate - reduced | cytosol | 1.1.1.1, 1.1.1.184, 1.1.1.2 | WP_091202349.1 or WP_091206213.1 | -
ENO: Enolase | D-Glycerate 2-phosphate <=> H2O + Phosphoenolpyruvate | cytosol | 4.2.1.11 | WP_091203653.1 | -
PYK: Pyruvate kinase | ADP + H+ + Phosphoenolpyruvate => ATP + Pyruvate | cytosol | 2.7.1.40 | WP_091203486.1 or WP_091203526.1 | -
PPS: Phosphoenolpyruvate synthase | ATP + H2O + Pyruvate => AMP + 2 H+ + Phosphoenolpyruvate + Phosphate | cytosol | 2.7.9.2 | WP_091205067.1 | -
G1PPpp: Glucose-1-phosphatase | D-Glucose 1-phosphate + H2O => D-Glucose + Phosphate | periplasm | 3.1.3.10 | WP_091204744.1 | -
GCCc: Glycine-cleavage complex | Nicotinamide adenine dinucleotide + Dihydrolipolprotein => H+ + Nicotinamide adenine dinucleotide - reduced + Lipoylprotein | cytosol | 1.8.1.4 | WP_091207470.1 | -
PEPCK_re: PEPCK re | GTP + Oxaloacetate => CO2 + GDP + Phosphoenolpyruvate | cytosol | 4.1.1.32 | WP_091203110.1 | -
PGI: Glucose-6-phosphate isomerase | D-Glucose 6-phosphate <=> D-Fructose 6-phosphate | cytosol | 5.3.1.9 | WP_091203478.1 | -
PFK: Phosphofructokinase | ATP + D-Fructose 6-phosphate => ADP + D-Fructose 1,6-bisphosphate + H+ | cytosol | 2.7.1.11 | WP_091206050.1 or WP_091207236.1 | -
FBA: Fructose-bisphosphate aldolase | D-Fructose 1,6-bisphosphate <=> Dihydroxyacetone phosphate + Glyceraldehyde 3-phosphate | cytosol | 4.1.2.13 | WP_091204268.1 or WP_091204801.1 | -
TPI: Triose-phosphate isomerase | Dihydroxyacetone phosphate <=> Glyceraldehyde 3-phosphate | cytosol | 5.3.1.1 | WP_091203300.1 or WP_091204488.1 | -
GAPD: Glyceraldehyde-3-phosphate dehydrogenase | Glyceraldehyde 3-phosphate + Nicotinamide adenine dinucleotide + Phosphate <=> 3-Phospho-D-glyceroyl phosphate + H+ + Nicotinamide adenine dinucleotide - reduced | cytosol | 1.2.1.59 | WP_091203818.1 or WP_091204088.1 or WP_091206053.1 | -
GAPDi_nadp: Glyceraldehyde-3-phosphate dehydrogenase (NAD(P)+) (phosphorylating) | 3-Phospho-D-glyceroyl phosphate + H+ + Nicotinamide adenine dinucleotide phosphate - reduced => Glyceraldehyde 3-phosphate + Nicotinamide adenine dinucleotide phosphate + Phosphate | cytosol | 1.2.1.59 | WP_091203818.1 | -
PGK: Phosphoglycerate kinase | 3-Phospho-D-glycerate + ATP <=> 3-Phospho-D-glyceroyl phosphate + ADP | cytosol | 2.7.2.3 | WP_091203300.1 | -
FBP: Fructose-bisphosphatase | D-Fructose 1,6-bisphosphate + H2O => D-Fructose 6-phosphate + Phosphate | cytosol | 3.1.3.11 | WP_091203051.1 | -
PGM: Phosphoglycerate mutase | D-Glycerate 2-phosphate <=> 3-Phospho-D-glycerate | cytosol | 5.4.2.12 | WP_091202663.1 or WP_091208833.1 | -
GLBRAN2: 1,4-alpha-glucan branching enzyme (glycogen -> bglycogen) | Glycogen => Branching glycogen | cytosol | 2.4.1.18 | WP_091204746.1 | -
GLDBRAN2: Glycogen debranching enzyme (bglycogen -> glycogen) | Branching glycogen => Glycogen | cytosol | 2.4.1.18 | - | -
GLCP: Glycogen phosphorylase | Glycogen + Phosphate => D-Glucose 1-phosphate | cytosol | - | WP_091204746.1 | -
GLGC: Glucose-1-phosphate adenylyltransferase | ATP + D-Glucose 1-phosphate + H+ => ADPglucose + Diphosphate | cytosol | 2.7.7.27 | WP_091204744.1 | -
GLCS1: Glycogen synthase (ADPGlc) | ADPglucose => ADP + Glycogen + H+ | cytosol | 2.4.1.21 | WP_091204741.1 or WP_091206099.1 | -